Methylglyoxal Metabolism in Labrenzia alexandrii DFL 11
Subsystem of EMBL GEMs Labrenzia alexandrii DFL 11, a genome-scale metabolic model of Labrenzia alexandrii DFL 11. It holds 4 reactions and 10 genes.
The model file names no subsystems; reactions are grouped by the subsystem or pathway that their identifiers have in BiGG, VMH, KEGG or MetaCyc, so a group may be only a fragment of its pathway.

reaction | equation | compartment | EC | gene rule | PMID
Methylglyoxal synthase | Dihydroxyacetone phosphate -> Methylglyoxal + Phosphate | cytosol | 4.2.3.3 | WP_008190709.1 or WP_008195784.1 (can also be spontaneous) | -
Aldose reductase (methylglyoxal) | H+ + Methylglyoxal + NADPH -> Acetol + NADP+ | cytosol | 1.1.1.- | WP_008191962.1 or WP_008196161.1 or WP_040450981.1 | -
Lactoylglutathione lyase | Reduced glutathione + Methylglyoxal -> (R)-S-Lactoylglutathione | cytosol | 4.4.1.5 | WP_040450633.1 or WP_040450913.1 | -
Hydroxyacylglutathione hydrolase | H2O + (R)-S-Lactoylglutathione -> Reduced glutathione + H+ + D-Lactate | cytosol | 3.1.2.6 | WP_008191771.1 or WP_050776021.1 or WP_081450487.1 | -

Genes: WP_008191962.1, WP_008196161.1, WP_040450981.1, WP_008191771.1, WP_050776021.1, WP_081450487.1, WP_040450633.1, WP_040450913.1, WP_008190709.1, WP_008195784.1